# Inositol phosphate metabolism - Flavobacterium endoglycinae
KEGG pathway fen00562
Organism: Flavobacterium endoglycinae (Prokaryotes > Bacteria > Bacteroidota > Flavobacterium)
The steps and any description are KEGG's general ones. This genome's genes are matched to them by orthology.
Class: Metabolism > Carbohydrate metabolism

## Reactions
* Glycerone phosphate => D-Glyceraldehyde 3-phosphate. D-Glyceraldehyde 3-phosphate <=> Glycerone phosphate (R01015, EC 5.3.1.1). Catalysed by triosephosphate isomerase (TIM): J0383_01710.
* myo-Inositol => D-Glucuronate. myo-Inositol + Oxygen <=> D-Glucuronate + H2O (R01184, EC 1.13.99.1). Catalysed by inositol oxygenase: J0383_21945.
* Phytic acid => D-myo-Inositol 1,2,4,5,6-pentakisphosphate. Phytic acid + H2O <=> D-myo-Inositol 1,2,4,5,6-pentakisphosphate + Orthophosphate (R03371, EC 3.1.3.8). Catalysed by 3-phytase: J0383_09090.
